Solute transport > carrier-mediated transport > APC superfamily > SulP family > sulfate transporter (SULTR)
Setaria italica, MapMan bin assignment (PLAZA 5.0)

Identifier: 24.2.3.1.1
Parent bin: Solute transport > carrier-mediated transport > APC superfamily > SulP family

Genes assigned to this bin (10):
- Seita.4G032500
- Seita.9G506300
- Seita.9G154400
- Seita.9G532700
- Seita.2G147900
- Seita.7G265500
- Seita.5G298500
- Seita.6G141000
- Seita.9G505800
- Seita.9G506200
